Clavispora lusitaniae P4

Carbohydrate-active enzymes of this genome, by CAZy family (locus or protein name [GenBank protein]).
Taxonomy ID: 36911
Lineage: cellular organisms; Eukaryota; Opisthokonta; Fungi; Dikarya; Ascomycota; saccharomyceta; Saccharomycotina; Pichiomycetes; Serinales; Metschnikowiaceae; Clavispora
Glycoside Hydrolases (GH) in 58 proteins; GlycosylTransferases (GT) in 61 proteins; Carbohydrate Esterases (CE) in 2 proteins; Auxiliary Activitys (AA) in 8 proteins; Carbohydrate-Binding Modules (CBM) in 8 proteins

GH2
  EJF17_20526 [QFZ49313.1]
GH3
  EJF17_10787 (fragment) [QFZ48041.1]
  EJF17_20910 [QFZ49685.1]
  EJF17_11209 [QFZ47643.1]
  EJF17_40789 [QFZ51434.1]
GH5
  EJF17_50369 [QFZ51830.1]
  EJF17_60141 [QFZ52320.1]
  EJF17_11208 [QFZ47644.1]
  EJF17_20386 [QFZ49178.1]
  EJF17_50713 [QFZ52160.1]
GH13
  EJF17_40262 [QFZ50924.1]
GH13+GH133
  EJF17_50314 [QFZ51776.1]
GH15
  EJF17_10386 [QFZ48430.1]
GH16
  EJF17_60216 [QFZ52394.1]
  EJF17_20624 [QFZ49406.1]
  EJF17_20748 [QFZ49526.1]
  EJF17_20749 [QFZ49527.1]
  EJF17_20596 (fragment) [QFZ49380.1]
GH17
  EJF17_30646 [QFZ50058.1]
  EJF17_30662 [QFZ50043.1]
  EJF17_50178 [QFZ51649.1]
  EJF17_30320 [QFZ50371.1]
  EJF17_60215 [QFZ52393.1]
GH18
  EJF17_80151 [QFZ53133.1]
  EJF17_10336 [QFZ48480.1]
GH20
  EJF17_30386 [QFZ50306.1]
GH31
  EJF17_40212 [QFZ50874.1]
  EJF17_10190 [QFZ48620.1]
GH37
  EJF17_50476 [QFZ51936.1]
GH38
  EJF17_60265 [QFZ52442.1]
GH47
  EJF17_50343 [QFZ51804.1]
  EJF17_10454 [QFZ48364.1]
GH63
  EJF17_50461 [QFZ51921.1]
GH65
  EJF17_20219 (fragment) [QFZ49017.1]
GH72
  EJF17_20956 (fragment) [QFZ49729.1]
  EJF17_20957 (fragment) [QFZ49730.1]
  EJF17_20927 [QFZ49702.1]
GH72+CBM43
  EJF17_11067 [QFZ47779.1]
  EJF17_10408 [QFZ48408.1]
GH76
  EJF17_30596 [QFZ50105.1]
  EJF17_10342 [QFZ48474.1]
  EJF17_30384 [QFZ50308.1]
GH78
  EJF17_30357 [QFZ50334.1]
GH81
  EJF17_20708 [QFZ49487.1]
  EJF17_50095 [QFZ51568.1]
  EJF17_30244 [QFZ50445.1]
GH125
  EJF17_80275 [QFZ53256.1]
GH130
  EJF17_10755 [QFZ48073.1]
GH132
  EJF17_10089 [QFZ48719.1]
  EJF17_40744 [QFZ51390.1]
  EJF17_30062 [QFZ50615.1]
GHnc
  EJF17_20689 [QFZ49468.1]
  EJF17_40187 [QFZ50850.1]
  EJF17_50024 [QFZ51499.1]
  EJF17_40363 [QFZ51020.1]
GT1
  EJF17_20164 (fragment) [QFZ48963.1]
  EJF17_30084 [QFZ50594.1]
  EJF17_20944 (fragment) [QFZ49719.1]
GT2
  EJF17_20469 [QFZ49261.1]
  EJF17_20129 [QFZ48928.1]
  EJF17_10532 [QFZ48288.1]
  EJF17_30856 [QFZ49858.1]
  EJF17_60055 [QFZ52235.1]
  EJF17_40339 [QFZ50996.1]
GT3
  EJF17_40450 [QFZ51104.1]
GT4
  EJF17_60312 [QFZ52489.1]
  EJF17_40511 [QFZ51162.1]
  EJF17_20828 [QFZ49604.1]
GT8
  EJF17_20776 (fragment) [QFZ49553.1]
  EJF17_30925 (fragment) [QFZ49792.1]
GT15
  EJF17_30125 [QFZ50560.1]
  EJF17_50059 [QFZ51532.1]
  EJF17_30665 [QFZ50040.1]
  EJF17_20807 [QFZ49584.1]
  EJF17_50288 [QFZ51753.1]
GT20
  EJF17_40485 [QFZ51137.1]
  EJF17_10758 [QFZ48070.1]
  EJF17_30070 [QFZ50608.1]
GT21
  EJF17_20004 [QFZ48806.1]
GT22
  EJF17_10908 [QFZ47929.1]
  EJF17_20616 [QFZ49398.1]
  EJF17_70164 [QFZ52796.1]
  EJF17_50530 (fragment) [QFZ51986.1]
GT24
  EJF17_30897 (fragment) [QFZ49819.1]
GT32
  EJF17_20442 [QFZ49234.1]
  EJF17_10541 [QFZ48279.1]
  EJF17_50627 [QFZ52078.1]
GT33
  EJF17_20114 [QFZ48915.1]
GT34
  EJF17_20483 [QFZ49275.1]
  EJF17_60354 [QFZ52531.1]
GT35
  EJF17_50389 [QFZ51850.1]
GT39
  EJF17_20167 [QFZ48966.1]
  EJF17_20107 [QFZ48908.1]
  EJF17_40150 [QFZ50818.1]
  EJF17_40306 [QFZ50966.1]
GT48
  EJF17_20482 [QFZ49274.1]
  EJF17_10410 [QFZ48406.1]
  EJF17_40455 (fragment) [QFZ51109.1]
GT50
  EJF17_60250 [QFZ52428.1]
GT57
  EJF17_50179 [QFZ51650.1]
  EJF17_11086 [QFZ47761.1]
GT58
  EJF17_70284 [QFZ52907.1]
GT59
  EJF17_10395 [QFZ48421.1]
GT62
  EJF17_30195 [QFZ50490.1]
  EJF17_10234 [QFZ48576.1]
  EJF17_20819 [QFZ49596.1]
  EJF17_50167 [QFZ51639.1]
GT66
  EJF17_30180 [QFZ50505.1]
GT71
  EJF17_80310 [QFZ53288.1]
  EJF17_30523 [QFZ50173.1]
  EJF17_20153 [QFZ48952.1]
  EJF17_30110 [QFZ50570.1]
  EJF17_50287 [QFZ51752.1]
GT76
  EJF17_20186 (fragment) [QFZ48984.1]
GT91
  EJF17_20529 [QFZ49314.1]
GTnc
  EJF17_20623 [QFZ49405.1]
CE4
  EJF17_30932 [QFZ49785.1]
CE9
  EJF17_30371 [QFZ50321.1]
AA1
  EJF17_20352 [QFZ49144.1]
  EJF17_10125 [QFZ48685.1]
  EJF17_60434 [QFZ52610.1]
AA2
  EJF17_50619 (fragment) [QFZ52070.1]
AA6
  EJF17_20073 (fragment) [QFZ48874.1]
  EJF17_10488 [QFZ48332.1]
  EJF17_30931 [QFZ49786.1]
  EJF17_30930 [QFZ49787.1]
CBM18+GH16
  EJF17_20798 [QFZ49575.1]
CBM21
  EJF17_50406 [QFZ51867.1]
  EJF17_20226 [QFZ49024.1]
CBM48
  EJF17_50090 [QFZ51563.1]
  EJF17_50053 [QFZ51526.1]
CBM48+GH13
  EJF17_10006 [QFZ48797.1]